# Hydrocortisone Action Pathway (SMP0126250)

Organism: Homo sapiens
Category: Metabolite Pathway / Drug Action

## Summary
Hydrocortisone, also known as Cortisol, is a glucocorticoid used to treat corticosteroid-responsive dermatoses, endocrine disorders, immune conditions, and allergic disorders. It is naturally secreted by the adrenal cortex. Hydrocortisone binds to the glucocorticoid receptor leading to downstream effects such as inhibition of phospholipase A2, NF-kappa B, other inflammatory transcription factors, and the promotion of anti-inflammatory genes. Its mechanism of action is that of the glucocorticoid response element (GRE) of influencing COX-2/prostaglandin G/H synthase 2 suppression and lipocortin/annexin induction. By binding to the glucocorticoid receptor, it influences transcription factors AP-1 and NF-kB to block the transcription of COX-2/prostaglandin G/H synthase 2 which reduces the amount of prostanoids being produced from arachidonic acid. Prostanoids such as PGI2 and thromboxane A2 influence the effects of inflammation through vasoconstriction/dilation, pain sensitivity, and platelet aggregation. Hydrocortisone also affects the promoter of annexin-1, an important inflammatory protein as it affects leukocytes and blocks phospholipase A2 which reduces the amount of arachidonic acid being cleaved from the phospholipid bilayer. Reducing the amount of arachidonic acid formed further decreases the concentrations of prostanoids mentioned calming inflammation. Hydrocortisone is administered via many different routes: oral granule, oral capsule, topical lotion, topical cream, topical ointment, and rectal suspension.

## Reactions among these elements
1. Arachidonic acid + 2 Oxygen => Prostaglandin G2; catalyst: Prostaglandin G/H synthase 1 (PTGS1), Prostaglandin G/H synthase 2 (PTGS2)
2. Prostaglandin G2 => Prostaglandin H2 + Water; catalyst: Prostaglandin G/H synthase 1 (PTGS1), Prostaglandin G/H synthase 2 (PTGS2)
3. Prostaglandin H2 => Prostaglandin F2a; catalyst: Aldo-keto reductase family 1 member C3 (AKR1C3)
4. Prostaglandin H2 => Thromboxane A2; catalyst: Thromboxane-A synthase  (TBXAS1)
5. Prostaglandin H2 => Prostaglandin I2; catalyst: Prostacyclin synthase (PTGIS)
6. Prostaglandin H2 => Prostaglandin E2; catalyst: Prostaglandin E synthase (PTGES)
7. Prostaglandin E2 + NADPH => Prostaglandin F2a + NADP; catalyst: Carbonyl reductase [NADPH] 1 (CBR1)
8. Prostaglandin H2 => Prostaglandin D2; catalyst: Prostaglandin-H2 D-isomerase (PTGDS)
9. Prostaglandin D2 + NADPH => 11-Epi-PGF2a + NADP; catalyst: Aldo-keto reductase family 1 member C3 (AKR1C3)
10. Arachidonic acid => Prostaglandin G2; catalyst: Prostaglandin G/H synthase 1 (PTGS1), Prostaglandin G/H synthase 2 (PTGS2)
11. Arachidonic acid => Prostaglandin H2; catalyst: Prostaglandin G/H synthase 1 (PTGS1), Prostaglandin G/H synthase 2 (PTGS2)

## Proteins
Glucocorticoid receptor (NR3C1, P04150); Transcription factor AP-1 (JUN, P05412); Prostaglandin G/H synthase 2 (PTGS2, P35354); Annexin A1 (ANXA1, P04083); Cytosolic phospholipase A2 (PLA2G4A, P47712); ATP-binding cassette sub-family A member 1 (ABCA1, O95477); Prostaglandin G/H synthase 1 (PTGS1, P23219); Thromboxane-A synthase (TBXAS1, P24557); Prostacyclin synthase (PTGIS, Q16647); Prostaglandin E synthase (PTGES, O14684); Prostaglandin-H2 D-isomerase (PTGDS, P41222); Aldo-keto reductase family 1 member C3 (AKR1C3, P42330); Carbonyl reductase [NADPH] 1 (CBR1, P16152); Heat shock protein HSP 90-alpha (HSP90AA1, P07900); Heat shock 70 kDa protein 1A/1B (HSPA1A, P08107); Peptidyl-prolyl cis-trans isomerase FKBP4 (FKBP4, Q02790); Phospholipase A2 (PLA2G1B, P04054)

## Genes in the diagram
NFKB1

## Compounds and other labels in the diagram
1-Methylhistidine; 11-Epi-PGF2a; Acceptor; Activation; Arachidonic acid; Calcium; Cortisol; Glutathione; Inhibition; Linoleic acid; LysoPC(18:0/0:0); NADP; NADPH; Oxygen; PC(18:0/20:4(5Z,8Z,11Z,14Z)); Promoter; Prostaglandin D2; Prostaglandin E2; Prostaglandin F2a; Prostaglandin G2; Prostaglandin H2; Prostaglandin I2; Protein; Reduced acceptor; Thromboxane A2; Translocates; Water

## References
PMID 29126136, PMID 17139284, PMID 17016423, PMID 11142771, PMID 17038445, PMID 15634032, PMID 28521880, PMID 2050835, PMID 2512924, PMID 1907252, PMID 1734857, PMID 8181472, PMID 8473346, PMID 1380156, PMID 1714723, PMID 1730669, PMID 7925341